Organism: Bradyrhizobium canariense. Proteins placed by automatic annotation (unreviewed entries).

Sub-pathway: S-methyl-5-thio-alpha-D-ribose 1-phosphate from S-methyl-5'-thioadenosine (phosphorylase route)
Step 1 of 1: S-methyl-5'-thioadenosine phosphorylase (EC 2.4.2.28). Genes: mtnP (SAMN05444158_0061, A0A1H1M254)
  S-methyl-5'-thioadenosine + phosphate = 5-(methylsulfanyl)-alpha-D-ribose 1-phosphate + adenine [RHEA:11852]

Sub-pathway: L-methionine from S-methyl-5-thio-alpha-D-ribose 1-phosphate
Step 1 of 6: S-methyl-5-thioribose-1-phosphate isomerase (EC 5.3.1.23). Genes: mtnA (SAMN05444158_0062, A0A1H1M242)
  5-(methylsulfanyl)-alpha-D-ribose 1-phosphate = 5-(methylsulfanyl)-D-ribulose 1-phosphate [RHEA:19989]

Pathway: L-methionine biosynthesis via salvage pathway (amino-acid biosynthesis) in Bradyrhizobium canariense.
